One subsystem of Gut microbiome atlas model msp_1350, a genome-scale metabolic model of unclassified Prevotella (metagenomic species pangenome msp_1350): 8 reactions.
The model file names no subsystems; reactions are grouped by the subsystem or pathway that their identifiers have in BiGG, VMH, KEGG or MetaCyc, so a group may be only a fragment of its pathway.

reaction | equation | compartment | EC | gene rule | PMID
4-Hydroxy-2-oxoglutarate glyoxylate-lyase | 4-Hydroxy-2-oxoglutarate -> Pyruvate + Glyoxalate | cytosol | 4.1.3.16, 4.1.1.3, 4.1.2.14 | - | -
Glycolate:NAD+ oxidoreductase | NADH + Glyoxalate + H+ -> NAD + Glycolate | cytosol | 1.1.1.26, 1.1.1.29 | - | -
(S)-2-Hydroxy-acid:oxygen 2-oxidoreductase | O2 + Glycolate -> H2O2 + Glyoxalate | cytosol | 1.1.3.15 | - | -
10-Formyltetrahydrofolate amidohydrolase | H2O + 10-Formyltetrahydrofolate -> Formate + H+ + Tetrahydrofolate | cytosol | 3.5.1.10 | - | -
glycine synthase | NAD + Glycine + Tetrahydrofolate <-> NADH + CO2 + NH3 + 5-10-Methylenetetrahydrofolate | cytosol | 2.1.2.10 | - | -
glycolaldehyde:NAD+ oxidoreductase | H2O + NAD + Glycolaldehyde -> NADH + 2 H+ + Glycolate | cytosol | 1.2.1.21 | - | -
2-Phosphoglycolate phosphohydrolase | H2O + 2-Phosphoglycolate -> Phosphate + H+ + Glycolate | cytosol | 3.1.3.18 | - | -
L-Glutamate:ferredoxin oxidoreductase (transaminating) | 2-Oxoglutarate + L-Glutamine + 2 H+ + 2 Reducedferredoxin -> 2 L-Glutamate + 2 Oxidizedferredoxin | cytosol | 1.4.7.1 | - | -

Subsystem: Glyoxylate and dicarboxylate metabolism